CTP biosynthesis via de novo pathway in Chryseobacterium pennae

Class: Pyrimidine metabolism. Proteins placed by automatic annotation (unreviewed entries).

Sub-pathway: UDP from UMP (UMPK route)
Step 1 of 1: UMP kinase (EC 2.7.4.22). Genes: pyrH (DRF65_03050, A0A3D9CDL3)
  UMP + ATP = UDP + ADP [RHEA:24400]

Sub-pathway: CTP from UDP
Step 2 of 2: CTP synthase (glutamine hydrolyzing) (EC 6.3.4.2). Genes: pyrG (DRF65_08805, A0A3D9CAJ8)
  UTP + L-glutamine + ATP + H2O = CTP + L-glutamate + ADP + phosphate + 2 H(+) [RHEA:26426]
  L-glutamine + H2O = L-glutamate + NH4(+) [RHEA:15889]
  UTP + NH4(+) + ATP = CTP + ADP + phosphate + 2 H(+) [RHEA:16597]
